Organism: Solirubrobacter pauli. Proteins placed by automatic annotation (unreviewed entries).

Sub-pathway: L-homoserine from L-aspartate
Step 1 of 3: aspartate kinase (EC 2.7.2.4). Genes: C8N24_1591 (A0A660LD17)
  L-aspartate + ATP = 4-phospho-L-aspartate + ADP [RHEA:23776]
Step 2 of 3: aspartate-semialdehyde dehydrogenase (EC 1.2.1.11). Genes: asd (C8N24_1590, A0A660L9N8)
  L-aspartate 4-semialdehyde + phosphate + NADP(+) = 4-phospho-L-aspartate + NADPH + H(+) [RHEA:24284]
Step 3 of 3: homoserine dehydrogenase (EC 1.1.1.3). Genes: C8N24_3744 (A0A660LGS0)
  L-homoserine + NAD(+) = L-aspartate 4-semialdehyde + NADH + H(+) [RHEA:15757]
  L-homoserine + NADP(+) = L-aspartate 4-semialdehyde + NADPH + H(+) [RHEA:15761]

Sub-pathway: L-methionine from L-homocysteine (MetE route)
Step 1 of 1: 5-methyltetrahydropteroyltriglutamate--homocysteine S-methyltransferase (EC 2.1.1.14). Genes: metE (C8N24_4584, A0A660KY00)
  5-methyltetrahydropteroyltri-L-glutamate + L-homocysteine = tetrahydropteroyltri-L-glutamate + L-methionine [RHEA:21196]

Sub-pathway: L-methionine from L-homocysteine (MetH route)
Step 1 of 1: methionine synthase (EC 2.1.1.13). Genes: C8N24_3540 (A0A660LGC2)
  (6S)-5-methyl-5,6,7,8-tetrahydrofolate + L-homocysteine = (6S)-5,6,7,8-tetrahydrofolate + L-methionine [RHEA:11172]

Sub-pathway: O-succinyl-L-homoserine from L-homoserine
Step 1 of 1: homoserine O-succinyltransferase (EC 2.3.1.46). Genes: metXS (C8N24_3210, A0A660LE25)
  L-homoserine + succinyl-CoA = O-succinyl-L-homoserine + CoA [RHEA:22008]

Pathway: L-methionine biosynthesis via de novo pathway (amino-acid biosynthesis) in Solirubrobacter pauli.
